One subsystem of EMBL GEMs Cupriavidus gilardii CR3, a genome-scale metabolic model of Cupriavidus gilardii CR3: 3 reactions and 6 genes.
The model file names no subsystems; reactions are grouped by the subsystem or pathway that their identifiers have in BiGG, VMH, KEGG or MetaCyc, so a group may be only a fragment of its pathway.

- Glycolate + O2 -> Glyoxylate + Hydrogen peroxide in the cytosol. Glycolate oxidase (EC 1.1.3.15), encoded by WP_053822474.1 and WP_053822475.1 and WP_053822476.1.
- Glyoxylate + H2O + Nicotinamide adenine dinucleotide -> 2 H+ + Nicotinamide adenine dinucleotide - reduced + Oxalate in the cytosol. Glyoxylate oxidase, encoded by WP_053821834.1 or WP_082371812.1.
- Glycine + H2O + O2 -> Glyoxylate + Hydrogen peroxide + Ammonium in the cytosol. Glycine oxidase (EC 1.4.3.19, 1.4.3.3), encoded by WP_053821732.1.

Genes: WP_053821834.1, WP_082371812.1, WP_053822474.1, WP_053822475.1, WP_053822476.1, WP_053821732.1

Subsystem: Glyoxylate and dicarboxylate metabolism